Secondary metabolism > terpenoids > carotenoid biosynthesis > carotenes > lycopene epsilon cyclase (LCY-e)
Cenchrus purpureus, MapMan bin assignment (PLAZA 5.0)

Identifier: 9.1.6.1.5
Parent bin: Secondary metabolism > terpenoids > carotenoid biosynthesis > carotenes

Genes assigned to this bin (2):
- GWHGAORA032602
- GWHGAORA043757
